Organism: Oryza sativa ssp. japonica
Source: MapMan bin assignment (PLAZA 5.0)

Genes assigned to this bin (2):
- LOC4330205 (uncharacterized LOC4330205)
- LOC4336590 (acetylglutamate kinase)

MapMan bin: Amino acid metabolism > biosynthesis > glutamate family > glutamate-derived amino acids > ornithine > N-acetylglutamate kinase
Identifier: 4.1.1.1.1.2
Parent bin: Amino acid metabolism > biosynthesis > glutamate family > glutamate-derived amino acids > ornithine
